IMP biosynthesis via de novo pathway in Treponema bryantii

Class: Purine metabolism. Proteins placed by automatic annotation (unreviewed entries).

Sub-pathway: N(1)-(5-phospho-D-ribosyl)glycinamide from 5-phospho-alpha-D-ribose 1-diphosphate
Step 1 of 2: amidophosphoribosyltransferase (EC 2.4.2.14). Genes: purF (SAMN04487977_102268, A0A1H9CS58), SAMN04487977_104240 (A0A1H9G0Q4), purF (SAMN04487775_101369, A0A1I3I753), SAMN04487775_10984 (A0A1I3MKH7)
  5-phospho-beta-D-ribosylamine + L-glutamate + diphosphate = 5-phospho-alpha-D-ribose 1-diphosphate + L-glutamine + H2O [RHEA:14905]
Step 2 of 2: phosphoribosylamine--glycine ligase (EC 6.3.4.13). Genes: purD (SAMN04487977_10733, A0A1H9HJK1), purD (SAMN04487775_101459, A0A1I3IBE0)
  5-phospho-beta-D-ribosylamine + glycine + ATP = N(1)-(5-phospho-beta-D-ribosyl)glycinamide + ADP + phosphate + H(+) [RHEA:17453]

Sub-pathway: N(2)-formyl-N(1)-(5-phospho-D-ribosyl)glycinamide from N(1)-(5-phospho-D-ribosyl)glycinamide (10-formyl THF route)
Step 1 of 1: phosphoribosylglycinamide formyltransferase 1 (EC 2.1.2.2). Genes: purN (SAMN04487977_104220, A0A1H9FZ78), purN (SAMN04487775_10962, A0A1I3MJ90)
  N(1)-(5-phospho-beta-D-ribosyl)glycinamide + (6R)-10-formyltetrahydrofolate = N(2)-formyl-N(1)-(5-phospho-beta-D-ribosyl)glycinamide + (6S)-5,6,7,8-tetrahydrofolate + H(+) [RHEA:15053]

Sub-pathway: 5-amino-1-(5-phospho-D-ribosyl)imidazole from N(2)-formyl-N(1)-(5-phospho-D-ribosyl)glycinamide
Step 2 of 2: phosphoribosylformylglycinamidine cyclo-ligase (EC 6.3.3.1). Genes: purM (SAMN04487977_104221, A0A1H9G0B3), purM (SAMN04487775_10963, A0A1I3MIP0)
  2-formamido-N(1)-(5-O-phospho-beta-D-ribosyl)acetamidine + ATP = 5-amino-1-(5-phospho-beta-D-ribosyl)imidazole + ADP + phosphate + H(+) [RHEA:23032]

Sub-pathway: 5-amino-1-(5-phospho-D-ribosyl)imidazole-4-carboxylate from 5-amino-1-(5-phospho-D-ribosyl)imidazole (N5-CAIR route)
Step 2 of 2: 5-(carboxyamino)imidazole ribonucleotide mutase (EC 5.4.99.18). Genes: purE (SAMN04487977_104223, A0A1H9FZB9), purE (SAMN04487775_10964, A0A1I3MJK5)
  5-carboxyamino-1-(5-phospho-D-ribosyl)imidazole + H(+) = 5-amino-1-(5-phospho-D-ribosyl)imidazole-4-carboxylate [RHEA:13193]

Sub-pathway: 5-amino-1-(5-phospho-D-ribosyl)imidazole-4-carboxamide from 5-amino-1-(5-phospho-D-ribosyl)imidazole-4-carboxylate
Step 1 of 2: phosphoribosylaminoimidazolesuccinocarboxamide synthase (EC 6.3.2.6). Genes: purC (SAMN04487977_10849, A0A1H9HZB9), purC (SAMN04487775_10356, A0A1I3JJ61)
  5-amino-1-(5-phospho-D-ribosyl)imidazole-4-carboxylate + L-aspartate + ATP = (2S)-2-[5-amino-1-(5-phospho-beta-D-ribosyl)imidazole-4-carboxamido]succinate + ADP + phosphate + 2 H(+) [RHEA:22628]
